AGORA2 Bacillus velezensis AS433: Cholesterol metabolism
Organism: Bacillus velezensis AS433
4 reactions and 4 genes.

1. Dimethylallyltranstransferase, EC 2.5.1.1
   Dimethylallyl diphosphate + Isopentenyl diphosphate → Geranyl diphosphate + Diphosphate  (cytosol)
   Genes: Bacillus_velezensis_AS433__.RAST.CDS.2418 and unknown genes

2. Geranyltranstransferase, EC 2.5.1.10
   Geranyl diphosphate + Isopentenyl diphosphate → Farnesyl diphosphate + Diphosphate  (cytosol)
   Genes: unknown genes and Bacillus_velezensis_AS433__.RAST.CDS.2418

3. Farnesyltranstransferase, EC 2.5.1.29
   Farnesyl diphosphate + Isopentenyl diphosphate → 2-trans,6-trans,10-trans-geranylgeranyl diphosphate(3-) + Diphosphate  (cytosol)
   Genes: Bacillus_velezensis_AS433__.RAST.CDS.2235 or Bacillus_velezensis_AS433__.RAST.CDS.2237

4. Farnesyltranstransferase (Trans, Trans, Cis-Geranylgeranyl Diphosphate-Generating), EC 2.5.1.-
   Farnesyl diphosphate + Isopentenyl diphosphate → Diphosphate + trans,trans,cis-Geranylgeranyl diphosphate  (cytosol)
   Genes: Bacillus_velezensis_AS433__.RAST.CDS.1741

Genes: Bacillus_velezensis_AS433__.RAST.CDS.2418, Bacillus_velezensis_AS433__.RAST.CDS.2235, Bacillus_velezensis_AS433__.RAST.CDS.2237, Bacillus_velezensis_AS433__.RAST.CDS.1741